GMP biosynthesis in Leptospira borgpetersenii serovar Hardjo-bovis str. JB197

Class: Purine metabolism. Proteins placed by automatic annotation (unreviewed entries).

Other members. Genes: guaA-2 (LBJ_1923, Q04RM9)
